One subsystem of AGORA2 Lactobacillus gasseri ERR2221406, a genome-scale metabolic model of Lactobacillus gasseri ERR2221406, version 2.01: 134 reactions and 103 genes (part 1 of 2).
Reactions are grouped by the subsystem they have in other AGORA2 strains.

- 4-Aminobenzoate [extracellular] + proton [extracellular] => 4-Aminobenzoate [cytoplasm] + proton [cytoplasm]. 4-aminobenzoic acid transport via proton symport, no gene assigned.
- Acetaldehyde [extracellular] <=> Acetaldehyde [cytoplasm]. Acetaldehyde Reversible Transport, no gene assigned. MetaNetX MNXR95212.
- N-acetyl-D-glucosamine [extracellular] + Phosphoenolpyruvate [cytoplasm] => N-acetyl-D-glucosamine 6-phosphate(2-) [cytoplasm] + Pyruvate [cytoplasm]. N-Acetyl-D-glucosamine transport via PEP:Pyr PTS (EC 2.7.1.69), encoded by ERR2221406.contigs.RAST.CDS.205 and ERR2221406.contigs.RAST.CDS.327 and unknown gene and ERR2221406.contigs.RAST.CDS.327. MetaNetX MNXR81468.
- Acetate [extracellular] <=> Acetate [cytoplasm]. acetate transporter, no gene assigned.
- Adenosylcobalamin [extracellular] + ATP [cytoplasm] + Water [cytoplasm] => Adenosylcobalamin [cytoplasm] + ADP [cytoplasm] + proton [cytoplasm] + hydrogenphosphate [cytoplasm]. Adenosylcobalamin transport via ABC system, no gene assigned. MetaNetX MNXR79875.
- 2-Oxoglutarate [extracellular] + proton [extracellular] <=> 2-Oxoglutarate [cytoplasm] + proton [cytoplasm]. 2-oxoglutarate reversible transport via symport, encoded by ERR2221406.contigs.RAST.CDS.1054. MetaNetX MNXR599.
- L-alanyl-L-aspartate [extracellular] + ATP [cytoplasm] + Water [cytoplasm] => ADP [cytoplasm] + L-alanyl-L-aspartate [cytoplasm] + proton [cytoplasm] + hydrogenphosphate [cytoplasm]. L-alanyl-L-aspartate transport via ABC system, encoded by ERR2221406.contigs.RAST.CDS.1222 or ERR2221406.contigs.RAST.CDS.1224 or ERR2221406.contigs.RAST.CDS.1221 or ERR2221406.contigs.RAST.CDS.1226 or ERR2221406.contigs.RAST.CDS.1225 or ERR2221406.contigs.RAST.CDS.306 or ERR2221406.contigs.RAST.CDS.1175. MetaNetX MNXR66728.
- L-alanyl-L-glutamine [extracellular] + ATP [cytoplasm] + Water [cytoplasm] => ADP [cytoplasm] + L-alanyl-L-glutamine [cytoplasm] + proton [cytoplasm] + hydrogenphosphate [cytoplasm]. L-alanyl-L-glutamine transport via ABC system, encoded by ERR2221406.contigs.RAST.CDS.1222 or ERR2221406.contigs.RAST.CDS.1224 or ERR2221406.contigs.RAST.CDS.1221 or ERR2221406.contigs.RAST.CDS.1175 or ERR2221406.contigs.RAST.CDS.306 or ERR2221406.contigs.RAST.CDS.1226 or ERR2221406.contigs.RAST.CDS.1225. MetaNetX MNXR66733.
- L-alanyl-L-glutamate [extracellular] + ATP [cytoplasm] + Water [cytoplasm] => ADP [cytoplasm] + L-alanyl-L-glutamate [cytoplasm] + proton [cytoplasm] + hydrogenphosphate [cytoplasm]. L-alanyl-L-glutamate transport via ABC system, encoded by ERR2221406.contigs.RAST.CDS.1222 or ERR2221406.contigs.RAST.CDS.1224 or ERR2221406.contigs.RAST.CDS.1221 or ERR2221406.contigs.RAST.CDS.306 or ERR2221406.contigs.RAST.CDS.1175 or ERR2221406.contigs.RAST.CDS.1226 or ERR2221406.contigs.RAST.CDS.1225. MetaNetX MNXR27782.
- L-alanylglycine [extracellular] + ATP [cytoplasm] + Water [cytoplasm] => ADP [cytoplasm] + L-alanylglycine [cytoplasm] + proton [cytoplasm] + hydrogenphosphate [cytoplasm]. L-alanylglycine transport via ABC system, encoded by ERR2221406.contigs.RAST.CDS.1222 or ERR2221406.contigs.RAST.CDS.1224 or ERR2221406.contigs.RAST.CDS.1221 or ERR2221406.contigs.RAST.CDS.1226 or ERR2221406.contigs.RAST.CDS.1225 or ERR2221406.contigs.RAST.CDS.1175 or ERR2221406.contigs.RAST.CDS.306. MetaNetX MNXR66734.
- L-alanyl-L-histidine [extracellular] + ATP [cytoplasm] + Water [cytoplasm] => ADP [cytoplasm] + L-alanyl-L-histidine [cytoplasm] + proton [cytoplasm] + hydrogenphosphate [cytoplasm]. L-alanyl-L-histidine transport via ABC system, encoded by ERR2221406.contigs.RAST.CDS.1222 or ERR2221406.contigs.RAST.CDS.1224 or ERR2221406.contigs.RAST.CDS.1221 or ERR2221406.contigs.RAST.CDS.1226 or ERR2221406.contigs.RAST.CDS.1225 or ERR2221406.contigs.RAST.CDS.1175 or ERR2221406.contigs.RAST.CDS.306. MetaNetX MNXR66735.
- L-alanyl-L-leucine [extracellular] + ATP [cytoplasm] + Water [cytoplasm] => ADP [cytoplasm] + L-alanyl-L-leucine [cytoplasm] + proton [cytoplasm] + hydrogenphosphate [cytoplasm]. L-alanyl-L-leucine transport via ABC system, encoded by ERR2221406.contigs.RAST.CDS.1222 or ERR2221406.contigs.RAST.CDS.1224 or ERR2221406.contigs.RAST.CDS.1221 or ERR2221406.contigs.RAST.CDS.1226 or ERR2221406.contigs.RAST.CDS.1225 or ERR2221406.contigs.RAST.CDS.306 or ERR2221406.contigs.RAST.CDS.1175. MetaNetX MNXR66736.
- L-alanyl-L-threonine [extracellular] + ATP [cytoplasm] + Water [cytoplasm] => ADP [cytoplasm] + L-alanyl-L-threonine [cytoplasm] + proton [cytoplasm] + hydrogenphosphate [cytoplasm]. L-alanyl-L-threonine transport via ABC system, encoded by ERR2221406.contigs.RAST.CDS.1222 or ERR2221406.contigs.RAST.CDS.1224 or ERR2221406.contigs.RAST.CDS.1221 or ERR2221406.contigs.RAST.CDS.1225 or ERR2221406.contigs.RAST.CDS.1226 or ERR2221406.contigs.RAST.CDS.1175 or ERR2221406.contigs.RAST.CDS.306. MetaNetX MNXR79909.
- L-alanine [extracellular] + proton [extracellular] <=> L-alanine [cytoplasm] + proton [cytoplasm]. L-Alanine Reversible Transport via Proton Symport, no gene assigned. MetaNetX MNXR95704.
- Arbutin [extracellular] + Phosphoenolpyruvate [cytoplasm] => Arbutin 6-phosphate [cytoplasm] + Pyruvate [cytoplasm]. arbutin transport via PEP:Pyr PTS, encoded by (ERR2221406.contigs.RAST.CDS.1375 or ERR2221406.contigs.RAST.CDS.310 or ERR2221406.contigs.RAST.CDS.393 or ERR2221406.contigs.RAST.CDS.1396) and unknown gene and (ERR2221406.contigs.RAST.CDS.1396 or ERR2221406.contigs.RAST.CDS.393 or ERR2221406.contigs.RAST.CDS.1375 or ERR2221406.contigs.RAST.CDS.310) and ERR2221406.contigs.RAST.CDS.205 and (ERR2221406.contigs.RAST.CDS.310 or ERR2221406.contigs.RAST.CDS.1375 or ERR2221406.contigs.RAST.CDS.1396 or ERR2221406.contigs.RAST.CDS.393). MetaNetX MNXR27756.
- L-arabinose [extracellular] + ATP [cytoplasm] + Water [cytoplasm] => ADP [cytoplasm] + L-arabinose [cytoplasm] + proton [cytoplasm] + hydrogenphosphate [cytoplasm]. L-arabinose transport via ABC system (EC 3.6.3.17), encoded by ERR2221406.contigs.RAST.CDS.513. MetaNetX MNXR774.
- L-arginine [extracellular] + proton [extracellular] => L-arginine [cytoplasm] + proton [cytoplasm]. L arginine transport in via proton symport, no gene assigned. MetaNetX MNXR786.
- L-arginine [extracellular] + Ornithine [cytoplasm] <=> L-arginine [cytoplasm] + Ornithine [extracellular]. Y+Lat2 Utilized Transport, encoded by ERR2221406.contigs.RAST.CDS.1128 or ERR2221406.contigs.RAST.CDS.1076. MetaNetX MNXR30738.
- L-asparagine [extracellular] + proton [extracellular] <=> L-asparagine [cytoplasm] + proton [cytoplasm]. L-asparagine reversible transport via proton symport, no gene assigned. MetaNetX MNXR849.
- L-aspartate [extracellular] + proton [extracellular] <=> L-aspartate [cytoplasm] + proton [cytoplasm]. L-aspartate reversible transport via proton symport, no gene assigned. MetaNetX MNXR873.
- Cholate [extracellular] + proton [extracellular] <=> Cholate [cytoplasm] + proton [cytoplasm]. Bile acid transport, cholate, no gene assigned.
- chenodeoxycholate [extracellular] + proton [extracellular] <=> chenodeoxycholate [cytoplasm] + proton [cytoplasm]. Bile acid transport, chenodeoxycholate, no gene assigned.
- ATP [cytoplasm] + Biotin [extracellular] + Water [cytoplasm] => ADP [cytoplasm] + Biotin [cytoplasm] + proton [cytoplasm] + hydrogenphosphate [cytoplasm]. Biotin transport via ABC system, no gene assigned. MetaNetX MNXR27598.
- calcium(2+) [extracellular] + proton [cytoplasm] => calcium(2+) [cytoplasm] + proton [extracellular]. Calcium transport via proton antiport, irreversible, no gene assigned. MetaNetX MNXR1036.
- ATP [cytoplasm] + Cadmium [cytoplasm] + Water [cytoplasm] => ADP [cytoplasm] + Cadmium [extracellular] + proton [cytoplasm] + hydrogenphosphate [cytoplasm]. cadmium transport out via ABC system (EC 3.6.3.3, 3.6.3.46), encoded by ERR2221406.contigs.RAST.CDS.921 or ERR2221406.contigs.RAST.CDS.983 or ERR2221406.contigs.RAST.CDS.1501. MetaNetX MNXR19981.
- Cadmium [cytoplasm] + proton [extracellular] + potassium [extracellular] <=> Cadmium [extracellular] + proton [cytoplasm] + potassium [cytoplasm]. cadmium transport out via antiport, reversible, encoded by ERR2221406.contigs.RAST.CDS.621. MetaNetX MNXR79902.
- potassium [extracellular] <=> potassium [cytoplasm]. potassium transport via uniport reversible (facilitated diffusion), no gene assigned. MetaNetX MNXR3189.
- proton [extracellular] + potassium [extracellular] + Zinc [cytoplasm] <=> proton [cytoplasm] + potassium [cytoplasm] + Zinc [extracellular]. Zinc transport out via antiport, encoded by ERR2221406.contigs.RAST.CDS.621. MetaNetX MNXR27629.
- ATP [cytoplasm] + Water [cytoplasm] + Zinc [extracellular] => ADP [cytoplasm] + proton [cytoplasm] + hydrogenphosphate [cytoplasm] + Zinc [cytoplasm]. zinc transport via ABC system (EC 3.6.3.5), encoded by ERR2221406.contigs.RAST.CDS.357 and ERR2221406.contigs.RAST.CDS.358 and (ERR2221406.contigs.RAST.CDS.359 or ERR2221406.contigs.RAST.CDS.1797). MetaNetX MNXR5385.
- cellobiose [extracellular] + Phosphoenolpyruvate [cytoplasm] => 6-Phospho-beta-D-glucosyl-(1,4)-D-glucose [cytoplasm] + Pyruvate [cytoplasm]. cellobiose transport via PEPPyr PTS, encoded by ((ERR2221406.contigs.RAST.CDS.1146 or ERR2221406.contigs.RAST.CDS.490 or ERR2221406.contigs.RAST.CDS.131 or ERR2221406.contigs.RAST.CDS.481 or ERR2221406.contigs.RAST.CDS.997 or ERR2221406.contigs.RAST.CDS.1638 or ERR2221406.contigs.RAST.CDS.316 or ERR2221406.contigs.RAST.CDS.930 or ERR2221406.contigs.RAST.CDS.489) and (ERR2221406.contigs.RAST.CDS.486 or ERR2221406.contigs.RAST.CDS.1637)) or ERR2221406.contigs.RAST.CDS.1639 or ERR2221406.contigs.RAST.CDS.488. MetaNetX MNXR66727.
- ATP [cytoplasm] + L-cysteinylglycine [extracellular] + Water [cytoplasm] => ADP [cytoplasm] + L-cysteinylglycine [cytoplasm] + proton [cytoplasm] + hydrogenphosphate [cytoplasm]. L-cysteinylglycine transport via ABC system, encoded by ERR2221406.contigs.RAST.CDS.1222 or ERR2221406.contigs.RAST.CDS.1224 or ERR2221406.contigs.RAST.CDS.1221 or ERR2221406.contigs.RAST.CDS.1175 or ERR2221406.contigs.RAST.CDS.306 or ERR2221406.contigs.RAST.CDS.1226 or ERR2221406.contigs.RAST.CDS.1225. MetaNetX MNXR1130.
- Carbon dioxide [extracellular] <=> Carbon dioxide [cytoplasm]. CO2 Transporter via Diffusion, no gene assigned. MetaNetX MNXR96810.
- Co2+ [cytoplasm] <=> Co2+ [extracellular]. cobalt transport in/out via permease (no H+), encoded by ERR2221406.contigs.RAST.CDS.887 or ERR2221406.contigs.RAST.CDS.868. MetaNetX MNXR82021.
- L-cysteine [extracellular] + proton [extracellular] <=> L-cysteine [cytoplasm] + proton [cytoplasm]. L-cysteine reversible transport via proton symport, no gene assigned.
- D-alanine [extracellular] + proton [extracellular] <=> D-alanine [cytoplasm] + proton [cytoplasm]. D-Alanine Transport via Proton Symport, encoded by ERR2221406.contigs.RAST.CDS.797 or ERR2221406.contigs.RAST.CDS.259 or (unknown gene and (ERR2221406.contigs.RAST.CDS.259 or ERR2221406.contigs.RAST.CDS.797)). MetaNetX MNXR97135.
- meso-2,6-Diaminoheptanedioate [extracellular] + ATP [cytoplasm] + Water [cytoplasm] => meso-2,6-Diaminoheptanedioate [cytoplasm] + ADP [cytoplasm] + proton [cytoplasm] + hydrogenphosphate [cytoplasm]. M-diaminopimelic acid ABC transport, no gene assigned. MetaNetX MNXR1433.
- deoxycholic acid [cytoplasm] + proton [cytoplasm] <=> deoxycholic acid [extracellular] + proton [extracellular]. Deoxycholate exporter, no gene assigned.
- ATP [cytoplasm] + Dextrin [extracellular] + Water [cytoplasm] => ADP [cytoplasm] + Dextrin [cytoplasm] + proton [cytoplasm] + hydrogenphosphate [cytoplasm]. Dextrin uptake via ABC transporter, no gene assigned.
- ATP [cytoplasm] + 2-deoxy-D-ribose [extracellular] + Water [cytoplasm] => ADP [cytoplasm] + 2-deoxy-D-ribose [cytoplasm] + proton [cytoplasm] + hydrogenphosphate [cytoplasm]. Deoxyribose transport via ABC system, encoded by ERR2221406.contigs.RAST.CDS.1431 and unknown genes. MetaNetX MNXR53371.
- proton [extracellular] + D-serine [extracellular] <=> proton [cytoplasm] + D-serine [cytoplasm]. d_Serine transport via proton symport, encoded by ERR2221406.contigs.RAST.CDS.797 or ERR2221406.contigs.RAST.CDS.259. MetaNetX MNXR1803.
- proton [extracellular] + D-lactate [extracellular] <=> proton [cytoplasm] + D-lactate [cytoplasm]. D-Lactate Transport via Proton Symport, no gene assigned. MetaNetX MNXR97838.
- Ethanol [extracellular] + proton [extracellular] <=> Ethanol [cytoplasm] + proton [cytoplasm]. ethanol reversible transport via proton symport, no gene assigned.
- ATP [cytoplasm] + Fe2+ [extracellular] + Water [cytoplasm] => ADP [cytoplasm] + Fe2+ [cytoplasm] + proton [cytoplasm] + hydrogenphosphate [cytoplasm]. iron (II) transport via ABC system, no gene assigned. MetaNetX MNXR2211.
- ATP [cytoplasm] + Fe3+ [extracellular] + Water [cytoplasm] => ADP [cytoplasm] + Fe3+ [cytoplasm] + proton [cytoplasm] + hydrogenphosphate [cytoplasm]. iron (III) transport via ABC system (EC 3.6.3.30), no gene assigned. MetaNetX MNXR2227.
- ATP [cytoplasm] + Folate [extracellular] + Water [cytoplasm] => ADP [cytoplasm] + Folate [cytoplasm] + proton [cytoplasm] + hydrogenphosphate [cytoplasm]. Folate transport via ECF transporter, no gene assigned.
- Formate [extracellular] <=> Formate [cytoplasm]. formate transport via diffusion, no gene assigned.
- D-Fructose [extracellular] + Phosphoenolpyruvate [cytoplasm] => D-Fructose 1-phosphate [cytoplasm] + Pyruvate [cytoplasm]. D-fructose transport via PEP:Pyr PTS, encoded by ERR2221406.contigs.RAST.CDS.363 and unknown gene and ERR2221406.contigs.RAST.CDS.363 and ERR2221406.contigs.RAST.CDS.205 and ERR2221406.contigs.RAST.CDS.363. MetaNetX MNXR82881.
- D-Fructose [extracellular] <=> D-Fructose [cytoplasm]. Transport of D-Fructose via Uniport, no gene assigned. MetaNetX MNXR99663.
- galactitol [extracellular] + Phosphoenolpyruvate [cytoplasm] => Galactitol 1-phosphate [cytoplasm] + Pyruvate [cytoplasm]. Galactitol transport via PEP:Pyr PTS, encoded by ERR2221406.contigs.RAST.CDS.205 and (ERR2221406.contigs.RAST.CDS.972 or ERR2221406.contigs.RAST.CDS.971) and unknown genes. MetaNetX MNXR2532.
- ATP [cytoplasm] + D-Galactose [extracellular] + Water [cytoplasm] => ADP [cytoplasm] + D-Galactose [cytoplasm] + proton [cytoplasm] + hydrogenphosphate [cytoplasm]. D-galactose transport via ABC system (EC 3.6.3.17), no gene assigned. MetaNetX MNXR50923.
- D-Glucosamine [extracellular] + Phosphoenolpyruvate [cytoplasm] => D-Glucosamine 6-phosphate [cytoplasm] + Pyruvate [cytoplasm]. D-glucosamine transport via PEP:Pyr PTS, encoded by ERR2221406.contigs.RAST.CDS.205 and unknown gene. MetaNetX MNXR2545.
- ATP [cytoplasm] + D-glucose [extracellular] + Water [cytoplasm] => ADP [cytoplasm] + D-glucose [cytoplasm] + proton [cytoplasm] + hydrogenphosphate [cytoplasm]. D-glucose transport via ABC system (EC 3.6.3.17), encoded by ERR2221406.contigs.RAST.CDS.513. MetaNetX MNXR93922.
- D-glucose [extracellular] + Phosphoenolpyruvate [cytoplasm] => D-Glucose 6-phosphate [cytoplasm] + Pyruvate [cytoplasm]. D-glucose transport via PEP:Pyr PTS, encoded by ERR2221406.contigs.RAST.CDS.205 and unknown genes. MetaNetX MNXR93928.
- ATP [cytoplasm] + L-glutamine [extracellular] + Water [cytoplasm] => ADP [cytoplasm] + L-glutamine [cytoplasm] + proton [cytoplasm] + hydrogenphosphate [cytoplasm]. L-glutamine transport via ABC system (EC 3.6.3.21), encoded by (ERR2221406.contigs.RAST.CDS.1092 or ERR2221406.contigs.RAST.CDS.1094) and ERR2221406.contigs.RAST.CDS.1096 and unknown gene. MetaNetX MNXR2704.
- L-glutamate [extracellular] + proton [extracellular] <=> L-glutamate [cytoplasm] + proton [cytoplasm]. L-glutamate transport via proton symport, reversible, no gene assigned. MetaNetX MNXR31615.
- ATP [cytoplasm] + Glycyl-L-asparagine [extracellular] + Water [cytoplasm] => ADP [cytoplasm] + Glycyl-L-asparagine [cytoplasm] + proton [cytoplasm] + hydrogenphosphate [cytoplasm]. Glycyl-L-asparagine transport via ABC system, encoded by ERR2221406.contigs.RAST.CDS.1222 or ERR2221406.contigs.RAST.CDS.1224 or ERR2221406.contigs.RAST.CDS.1221 or ERR2221406.contigs.RAST.CDS.1226 or ERR2221406.contigs.RAST.CDS.1225 or ERR2221406.contigs.RAST.CDS.1175 or ERR2221406.contigs.RAST.CDS.306. MetaNetX MNXR66738.
- ATP [cytoplasm] + Glycyl-L-aspartate [extracellular] + Water [cytoplasm] => ADP [cytoplasm] + Glycyl-L-aspartate [cytoplasm] + proton [cytoplasm] + hydrogenphosphate [cytoplasm]. Glycyl-L-aspartate transport via ABC system, encoded by ERR2221406.contigs.RAST.CDS.1222 or ERR2221406.contigs.RAST.CDS.1224 or ERR2221406.contigs.RAST.CDS.1221 or ERR2221406.contigs.RAST.CDS.1226 or ERR2221406.contigs.RAST.CDS.1225 or ERR2221406.contigs.RAST.CDS.306 or ERR2221406.contigs.RAST.CDS.1175. MetaNetX MNXR66732.
- ATP [cytoplasm] + glycine betaine [extracellular] + Water [cytoplasm] => ADP [cytoplasm] + glycine betaine [cytoplasm] + proton [cytoplasm] + hydrogenphosphate [cytoplasm]. Glycine betaine transport via ABC system, encoded by ERR2221406.contigs.RAST.CDS.1155 or ERR2221406.contigs.RAST.CDS.1156. MetaNetX MNXR2744.
- ATP [cytoplasm] + Glycerol 3-phosphate [extracellular] + Water [cytoplasm] => ADP [cytoplasm] + Glycerol 3-phosphate [cytoplasm] + proton [cytoplasm] + hydrogenphosphate [cytoplasm]. sn-Glycerol 3-phosphate transport via ABC system (EC 3.6.3.20), encoded by ERR2221406.contigs.RAST.CDS.958 or ERR2221406.contigs.RAST.CDS.279 or ERR2221406.contigs.RAST.CDS.281. MetaNetX MNXR2750.
- ATP [cytoplasm] + Gly-Cys [extracellular] + Water [cytoplasm] => ADP [cytoplasm] + Gly-Cys [cytoplasm] + proton [cytoplasm] + hydrogenphosphate [cytoplasm]. Gly-Cys ABC transporter, encoded by ERR2221406.contigs.RAST.CDS.1222 or ERR2221406.contigs.RAST.CDS.1224 or ERR2221406.contigs.RAST.CDS.1221 or ERR2221406.contigs.RAST.CDS.1225 or ERR2221406.contigs.RAST.CDS.1226 or ERR2221406.contigs.RAST.CDS.1175 or ERR2221406.contigs.RAST.CDS.306. MetaNetX MNXR29608.
- Glycerol [cytoplasm] <=> Glycerol [extracellular]. Glycerol Transport via Channel, encoded by ERR2221406.contigs.RAST.CDS.1025. MetaNetX MNXR100343.
- ATP [cytoplasm] + Glycyl-L-glutamine [extracellular] + Water [cytoplasm] => ADP [cytoplasm] + Glycyl-L-glutamine [cytoplasm] + proton [cytoplasm] + hydrogenphosphate [cytoplasm]. Glycyl-L-glutamine transport via ABC system, encoded by ERR2221406.contigs.RAST.CDS.1222 or ERR2221406.contigs.RAST.CDS.1224 or ERR2221406.contigs.RAST.CDS.1221 or ERR2221406.contigs.RAST.CDS.1175 or ERR2221406.contigs.RAST.CDS.306 or ERR2221406.contigs.RAST.CDS.1226 or ERR2221406.contigs.RAST.CDS.1225. MetaNetX MNXR66739.
- ATP [cytoplasm] + Glycyl-L-glutamate [extracellular] + Water [cytoplasm] => ADP [cytoplasm] + Glycyl-L-glutamate [cytoplasm] + proton [cytoplasm] + hydrogenphosphate [cytoplasm]. Glycyl-L-glutamate transport via ABC system, encoded by ERR2221406.contigs.RAST.CDS.1222 or ERR2221406.contigs.RAST.CDS.1224 or ERR2221406.contigs.RAST.CDS.1221 or ERR2221406.contigs.RAST.CDS.1226 or ERR2221406.contigs.RAST.CDS.1225 or ERR2221406.contigs.RAST.CDS.1175 or ERR2221406.contigs.RAST.CDS.306. MetaNetX MNXR66729.
- Glycylleucine [extracellular] + proton [extracellular] => Glycylleucine [cytoplasm] + proton [cytoplasm]. Transport of Glycylleucine by the Apical Pept1 Amino Acid Transporters, encoded by ERR2221406.contigs.RAST.CDS.1222 or ERR2221406.contigs.RAST.CDS.1224 or ERR2221406.contigs.RAST.CDS.1221 or ERR2221406.contigs.RAST.CDS.1175 or ERR2221406.contigs.RAST.CDS.306 or ERR2221406.contigs.RAST.CDS.1226 or ERR2221406.contigs.RAST.CDS.1225. MetaNetX MNXR100350.
- ATP [cytoplasm] + Glycyl-L-methionine [extracellular] + Water [cytoplasm] => ADP [cytoplasm] + Glycyl-L-methionine [cytoplasm] + proton [cytoplasm] + hydrogenphosphate [cytoplasm]. Glycyl-L-methionine transport via ABC system, encoded by ERR2221406.contigs.RAST.CDS.1222 or ERR2221406.contigs.RAST.CDS.1224 or ERR2221406.contigs.RAST.CDS.1221 or ERR2221406.contigs.RAST.CDS.306 or ERR2221406.contigs.RAST.CDS.1175 or ERR2221406.contigs.RAST.CDS.1225 or ERR2221406.contigs.RAST.CDS.1226. MetaNetX MNXR66730.

Subsystem: Transport, extracellular